Phenylpropanoid biosynthesis

Organism: Triticum timopheevii subsp. timopheevii
Source: Plant Reactome R-TTI-1119316; GO: phenylpropanoid biosynthetic process (GO:0009699)

Inferred computationally, by protein orthology, from the curated rice pathway; names of forms and residue numbers follow that pathway's proteins.

Parent pathway: Secondary metabolism

Steps, following the curated links (steps without a link are placed after those that make their inputs):

(1) 4-coumaroyl-CoA+shikimate+coumaroyl-CoA->4-coumaroylshikimate+coenzyme A
Equation: 4-coumaroyl-CoA + SKM + coumaroyl-CoA → 4-coumaroylshikimate + CoA-SH
Compartment: cytosol
Enzyme or catalyst: hydroxycinnamoyl-CoA transferase, acyltransferase activity, transferring groups other than amino-acyl groups (EC 2.3.1)
Where:
  SKM = shikimic acid
  4-coumaroylshikimate = 4-coumaroylshikimic acid
  CoA-SH = coenzyme A(4-)
  hydroxycinnamoyl-CoA transferase = any of Homologues of hydroxycinnamoyl-CoA:shikimate/quinate hydroxycinnamoyltransferase (LOC_OS02G39850.1), Homologues of hydroxycinnamoyl-CoA:shikimate/quinate hydroxycinnamoyltransferase (LOC_OS04G42250.1)
  Homologues of hydroxycinnamoyl-CoA:shikimate/quinate hydroxycinnamoyltransferase (LOC_OS02G39850.1) = any of Tritim_EIv0.3_1321350, Tritim_EIv0.3_1212540
  Homologues of hydroxycinnamoyl-CoA:shikimate/quinate hydroxycinnamoyltransferase (LOC_OS04G42250.1) = any of Tritim_EIv0.3_0400220, Tritim_EIv0.3_0267950
Followed by: step 2

(2) 4-coumaroylshikimate+NADPH+O2->caffeoylshikimate+NADP++H2O
Equation: 4-coumaroylshikimate + NADPH + H+ + O2 → caffeoylshikimate + NADP+ + H2O
Compartment: cytosol
Enzyme or catalyst: Homologues of 5-O-(4-coumaroyl)-D-quinate 3'-monooxygenase (LOC_OS05G41440.1), monooxygenase activity
Where:
  Homologues of 5-O-(4-coumaroyl)-D-quinate 3'-monooxygenase (LOC_OS05G41440.1) = any of Tritim_EIv0.3_0070240, Tritim_EIv0.3_0154650, Tritim_EIv0.3_0913130, Tritim_EIv0.3_1031700
Followed by: step 3

(3) caffeoylshikimate+coenzyme A->caffeoyl-CoA+shikimate
Equation: caffeoylshikimate + CoA-SH → caffeoyl-CoA + SKM
Compartment: cytosol
Enzyme or catalyst: hydroxycinnamoyl-CoA transferase, acyltransferase activity, transferring groups other than amino-acyl groups (EC 2.3.1)

(4) 4-coumaroyl-CoA+quinate+coumaroyl-CoA->4-coumaroylquinate+coenzyme A
Equation: 4-coumaroyl-CoA + quinate + coumaroyl-CoA → 4-coumaroylquinate + CoA-SH
Compartment: cytosol
Enzyme or catalyst: hydroxycinnamoyl-CoA transferase, acyltransferase activity, transferring groups other than amino-acyl groups (EC 2.3.1)
Where:
  quinate = (-)-quinic acid
Followed by: step 5

(5) 4-coumaroylquinate+NADPH+O2->caffeoylquinate+NADP++H2O
Equation: 4-coumaroylquinate + NADPH + H+ + O2 → caffeoylquinate + NADP+ + H2O
Compartment: cytosol
Enzyme or catalyst: Homologues of 5-O-(4-coumaroyl)-D-quinate 3'-monooxygenase (LOC_OS05G41440.1), monooxygenase activity
Followed by: step 6

(6) caffeoylquinate+coenzyme A->caffeoyl-CoA+quinate
Equation: caffeoylquinate + CoA-SH → caffeoyl-CoA + quinate
Compartment: cytosol
Enzyme or catalyst: hydroxycinnamoyl-CoA transferase, acyltransferase activity, transferring groups other than amino-acyl groups (EC 2.3.1)

(7) 4-coumaroyl-CoA+coumaroyl-CoA+NADPH->coumaraldehyde+NADP++coenzyme A
Equation: 4-coumaroyl-CoA + coumaroyl-CoA + NADPH + H+ → coumaraldehyde + NADP+ + CoA-SH
Compartment: cytosol
Enzyme or catalyst: Homologues of cinnamoyl-CoA reductase (LOC_OS09G25150.1), cinnamoyl-CoA reductase (NADP+) activity (EC 1.2.1.44)
Where:
  Homologues of cinnamoyl-CoA reductase (LOC_OS09G25150.1) = any of Tritim_EIv0.3_0966340, Tritim_EIv0.3_1087740
Followed by: step 8

(8) coumaraldehyde+NADPH->coumaryl-alcohol+NADP+
Equation: coumaraldehyde + NADPH + H+ → coumaryl-alcohol + NADP+
Compartment: cytosol

(9) feruloyl-CoA+NADPH->coniferyl aldehyde+NADP++coenzyme A
Equation: feruloyl-CoA + NADPH → coniferyl aldehyde + NADP+ + CoA-SH
Compartment: cytosol
Enzyme or catalyst: Homologues of cinnamoyl-CoA reductase (LOC_OS09G25150.1), cinnamoyl-CoA reductase (NADP+) activity (EC 1.2.1.44)
Where:
  feruloyl-CoA = trans-feruloyl-CoA
Followed by: step 10, step 11

(10) coniferyl aldehyde+NADPH+O2->5-hydroxy-coniferaldehyde+NADP++H2O
Equation: NADPH + O2 + H+ + coniferyl aldehyde → 5-hydroxy-coniferaldehyde + NADP+ + H2O
Compartment: cytosol
Enzyme or catalyst: cytochrome P450, monooxygenase activity
Where:
  cytochrome P450 = any of Homologues of cytochrome P450 (LOC_OS10G36848.1), Homologues of cytochrome P450 (LOC_OS03G02180.1)
  Homologues of cytochrome P450 (LOC_OS10G36848.1) = any of Tritim_EIv0.3_0128510, Tritim_EIv0.3_0005910, Tritim_EIv0.3_0043650, Tritim_EIv0.3_0471400, Tritim_EIv0.3_0428180, Tritim_EIv0.3_0293760, Tritim_EIv0.3_1177460, Tritim_EIv0.3_0575000, Tritim_EIv0.3_1168400
  Homologues of cytochrome P450 (LOC_OS03G02180.1) = any of Tritim_EIv0.3_0165550, Tritim_EIv0.3_1452940, Tritim_EIv0.3_0561360, Tritim_EIv0.3_0462210, Tritim_EIv0.3_0080810, Tritim_EIv0.3_0565700, Tritim_EIv0.3_0465310

(11) coniferyl aldehyde+NADPH->coniferyl alcohol+NADP+
Equation: coniferyl aldehyde + NADPH + H+ → coniferyl alcohol + NADP+
Compartment: cytosol
Enzyme or catalyst: Homologues of cinnamyl alcohol dehydrogenase (LOC_OS02G09490.1), cinnamyl-alcohol dehydrogenase activity (EC 1.1.1.195)
Where:
  coniferyl alcohol = coniferol
  Homologues of cinnamyl alcohol dehydrogenase (LOC_OS02G09490.1) = any of Tritim_EIv0.3_1196880, Tritim_EIv0.3_1305530

(12) sinapaldehyde+NADPH->sinapyl-alcohol+NADP+
Equation: sinapaldehyde + NADPH + H+ → sinapyl-alcohol + NADP+
Compartment: cytosol
Enzyme or catalyst: Homologues of cinnamyl alcohol dehydrogenase (LOC_OS02G09490.1), cinnamyl-alcohol dehydrogenase activity (EC 1.1.1.195)
Where:
  sinapaldehyde = (E)-sinapaldehyde

Genes (28): Tritim_EIv0.3_0005910, Tritim_EIv0.3_0043650, Tritim_EIv0.3_0070240, Tritim_EIv0.3_0080810, Tritim_EIv0.3_0128510, Tritim_EIv0.3_0154650, Tritim_EIv0.3_0165550, Tritim_EIv0.3_0267950, Tritim_EIv0.3_0293760, Tritim_EIv0.3_0400220, Tritim_EIv0.3_0428180, Tritim_EIv0.3_0462210, Tritim_EIv0.3_0465310, Tritim_EIv0.3_0471400, Tritim_EIv0.3_0561360, Tritim_EIv0.3_0565700, Tritim_EIv0.3_0575000, Tritim_EIv0.3_0913130, Tritim_EIv0.3_0966340, Tritim_EIv0.3_1031700, Tritim_EIv0.3_1087740, Tritim_EIv0.3_1168400, Tritim_EIv0.3_1177460, Tritim_EIv0.3_1196880, Tritim_EIv0.3_1212540, Tritim_EIv0.3_1305530, Tritim_EIv0.3_1321350, Tritim_EIv0.3_1452940